Pentose phosphate pathway in Luteimonas granuli

Class: Carbohydrate degradation. Proteins placed by automatic annotation (unreviewed entries).

Sub-pathway: D-ribose 5-phosphate from D-ribulose 5-phosphate (non-oxidative stage)
Step 1 of 1: ribose-5-phosphate isomerase (EC 5.3.1.6). Genes: rpiA (FPZ22_09325, A0A518N577)
  aldehydo-D-ribose 5-phosphate = D-ribulose 5-phosphate [RHEA:14657]

Sub-pathway: D-ribulose 5-phosphate from D-glucose 6-phosphate (oxidative stage)
Step 2 of 3: 6-phosphogluconolactonase (EC 3.1.1.31). Genes: pgl (FPZ22_13130, A0A518N707)
  6-phospho-D-glucono-1,5-lactone + H2O = 6-phospho-D-gluconate + H(+) [RHEA:12556]
